Heparan sulfate biosynthesis in Lates calcarifer

Class: Glycan metabolism. Proteins placed by automatic annotation (unreviewed entries).

Member: [heparan sulfate]-glucosamine N-sulfotransferase (EC 2.8.2.8). Genes: NDST1 (A0A4W6C428)
  alpha-D-glucosaminyl-[heparan sulfate](n) + 3'-phosphoadenylyl sulfate = N-sulfo-alpha-D-glucosaminyl-[heparan sulfate](n) + adenosine 3',5'-bisphosphate + 2 H(+) [RHEA:21980]
Member: protein xylosyltransferase (EC 2.4.2.26). Genes: XYLT2 (A0A4W6BQB0), XYLT1 (A0A4W6C4T8), LOC108888628 (A0A4W6E093)
  L-seryl-[protein] + UDP-alpha-D-xylose = 3-O-(beta-D-xylosyl)-L-seryl-[protein] + UDP + H(+) [RHEA:50192]
Other members. Genes: ENSLCAG00010001971.1 (A0A4W6BSF2), ENSLCAG00010004264.1 (A0A4W6C6C4), NDST2 (A0A4W6DFS5)
